Arginine and proline metabolism in Atopobium vaginae CMW7778A
Subsystem of AGORA2 Atopobium vaginae CMW7778A, a genome-scale metabolic model of Atopobium vaginae CMW7778A, version 2.01. It holds 9 reactions and 9 genes.

- 5-Deoxyadenosine + H2O → 5-deoxyribose + Adenine in the cytosol. 5-deoxyadenosine nuclosidase, no gene assigned.
- L-arginine + H2O → L-citrulline + Ammonium in the cytosol. Arginine deiminase (EC 3.5.3.6), encoded by HMPREF3232_RS01400.
- ATP + CO2 + Ammonium ⇌ ADP + Carbamoyl phosphate + 2 H+ in the cytosol. Carbamate kinase (EC 2.7.2.2), encoded by HMPREF3232_RS03500.
- 2-Oxoglutarate + erythro-4-hydroxy-L-glutamate(1-) → 4-hydroxy-2-oxoglutarate(2-) + L-glutamate in the cytosol. L-Erythro-4-Hydroxyglutamate:2-Oxoglutarate Aminotransferase (EC 2.6.1.1), encoded by HMPREF3232_RS04250 or HMPREF3232_RS01565 or HMPREF3232_RS05020.
- ATP + L-glutamate → ADP + L-Glutamate 5-phosphate in the cytosol. glutamate 5-kinase (EC 2.7.2.11), encoded by HMPREF3232_RS02295.
- L-Glutamate 5-phosphate + H+ + NADPH ⇌ L-Glutamate 5-semialdehyde + NADP+ + phosphate in the cytosol. Glutamate-5-semialdehyde dehydrogenase, reversible (EC 1.2.1.41), encoded by HMPREF3232_RS02290.
- 5-Methylthioadenosine + H2O → 5-Methylthio-D-ribose + Adenine in the cytosol. methylthioadenosine nucleosidase (EC 3.2.2.16), encoded by HMPREF3232_RS05150 and HMPREF3232_RS05150.
- NADP+ + L-proline ⇌ 1-Pyrroline-5-carboxylate + 2 H+ + NADPH in the cytosol. L-ProlineNADP+ 5-oxidoreductase (EC 1.5.1.2), encoded by HMPREF3232_RS03140.
- NAD+ + L-proline → 1-Pyrroline-5-carboxylate + 2 H+ + NADH in the cytosol. L-ProlineNAD+ 5-Oxidoreductase (EC 1.5.1.2, 1.5.99.8), encoded by HMPREF3232_RS03140.